Organism: Aegilops tauschii
Source: MapMan bin assignment (PLAZA 5.0)

Genes assigned to this bin (2):
- AET2Gv20683700
- AET3Gv20543600

MapMan bin: Protein homeostasis > autophagy > phagophore expansion > ATG8/12-activating E1 protein (ATG7)
Identifier: 19.3.3.2
Parent bin: Protein homeostasis > autophagy > phagophore expansion
